Pathway: Arginine biosynthesis - Wolffia australiana
KEGG pathway wau00220
Organism: Wolffia australiana (Eukaryotes > Plants > Monocots > Alismatales)
Projected from a reference pathway through KEGG orthologs, so not all of it need apply to this organism.
Only part of this genome's gene assignments is listed here.
Class: Metabolism > Amino acid metabolism

Reactions:
- L-Citrulline + L-Aspartate => N-(L-Arginino)succinate. ATP + L-Citrulline + L-Aspartate <=> AMP + Diphosphate + N-(L-Arginino)succinate (R01954, EC 6.3.4.5). Catalysed by argininosuccinate synthase: LOC144716250 (144716250).
- L-Glutamate <=> Ammonia. L-Glutamate + NAD+ + H2O <=> 2-Oxoglutarate + Ammonia + NADH + H+ (R00243, EC 1.4.1.3). Catalysed by glutamate dehydrogenase (NAD(P)+): LOC144711795 (144711795).
- L-Glutamate <=> Ammonia. L-Glutamate + NADP+ + H2O <=> 2-Oxoglutarate + Ammonia + NADPH + H+ (R00248, EC 1.4.1.3). Catalysed by glutamate dehydrogenase (NAD(P)+): LOC144711795.
- Urea => Ammonia + HCO3-. Urea + 2 H2O <=> HCO3- + 2 Ammonia (R13420, EC 3.5.1.5). Catalysed by urease: URE (144705304).
- 2-Oxoglutarate => L-Glutamate. L-Aspartate + 2-Oxoglutarate <=> Oxaloacetate + L-Glutamate (R00355, EC 2.6.1.1). Catalysed by aspartate aminotransferase, mitochondrial: ASP1 (144702997).
